Organism: Desulfobaculum bizertense DSM 18034. Proteins placed by automatic annotation (unreviewed entries).

Member: glycine hydroxymethyltransferase (EC 2.1.2.1). Genes: glyA (SAMN02745702_00103, A0A1T4VE70), glyA (SAMN02745702_00134, A0A1T4VEV4)
  (6R)-5,10-methylene-5,6,7,8-tetrahydrofolate + glycine + H2O = (6S)-5,6,7,8-tetrahydrofolate + L-serine [RHEA:15481]
Member: methylenetetrahydrofolate reductase (NADH) (EC 1.5.1.54); methylenetetrahydrofolate reductase [NAD(P)H] (EC 1.5.1.20). Genes: SAMN02745702_00642 (A0A1T4VNY0)
  (6S)-5-methyl-5,6,7,8-tetrahydrofolate + NAD(+) = (6R)-5,10-methylene-5,6,7,8-tetrahydrofolate + NADH + H(+) [RHEA:19821]
Member: methylenetetrahydrofolate dehydrogenase (NADP(+)) (EC 1.5.1.5); methenyltetrahydrofolate cyclohydrolase (EC 3.5.4.9). Genes: folD (SAMN02745702_00342, A0A1T4VIW8)
  (6R)-5,10-methylene-5,6,7,8-tetrahydrofolate + NADP(+) = (6R)-5,10-methenyltetrahydrofolate + NADPH [RHEA:22812]
  (6R)-5,10-methenyltetrahydrofolate + H2O = (6R)-10-formyltetrahydrofolate + H(+) [RHEA:23700]
Other members. Genes: SAMN02745702_00584 (A0A1T4VKX7)

Pathway: tetrahydrofolate interconversion (one-carbon metabolism) in Desulfobaculum bizertense DSM 18034.
